Phosphatidylinositol signaling pathway in Mizuhopecten yessoensis

Class: Signal transduction. Proteins placed by automatic annotation (unreviewed entries).

Other members. Genes: KP79_PYT16593 (A0A210Q7W7)
